Organism: Mus musculus (translated from human by orthology)
Evidence: text mining, prediction, high-throughput screens or automatic expansion of pathway diagrams; not curated as such by hand

Text-mined or predicted regulation:
- Transcription factors without a cited paper, each regulates transcription of [this gene product]: Cebpa, Ctcf, Egr1, Gata2, Gata3, Hnf4a, Mitf, Prdm14, Sox2, Stat1, Tfap2c, Znf263 [PAZAR, DoRothEA confidence D]; E2f4 [ReMap, DoRothEA confidence D]; Foxa1 [HOCOMOCO, JASPAR, PAZAR, DoRothEA confidence C]

Target: Poln
Identifier: A0A0R4J0E3